KDO(2)-lipid A biosynthesis in Amphritea atlantica

Class: Glycolipid biosynthesis. Proteins placed by automatic annotation (unreviewed entries).

Other members. Genes: acpP (SAMN03080615_02591, A0A1H9IJD0)
